tRNA modification in Methanocella arvoryzae MRE50

Genome GCF_000063445.1 (Euryarchaeota); 38 of 67 orthologous groups present.

- DusA, tRNA-dihydrouridine synthase (COG0042; EC 1.3.1.91): RCI_RS00800 (WP_012034479.1, 376 aa)
  (1) 5,6-dihydrouridine(20) in tRNA + NADP(+) = uridine(20) in tRNA + NADPH + H(+). (2) 5,6-dihydrouridine(20) in tRNA + NAD(+) = uridine(20) in tRNA + NADH + H(+)
- MiaB, tRNA A37 methylthiotransferase MiaB (COG0621; EC 2.8.4.3): RCI_RS05335 (WP_048198083.1, 402 aa)
  N(6)-dimethylallyladenosine(37) in tRNA + (sulfur carrier)-SH + AH2 + 2 S-adenosyl-L-methionine = 2-methylsulfanyl-N(6)-dimethylallyladenosine(37) in tRNA + (sulfur carrier)-H + 5'-deoxyadenosine + L-methionine + A + S-adenosyl-L-homocysteine + 2 H(+)
- TsaC, tRNA A37 threonylcarbamoyladenosine synthetase subunit TsaC/SUA5/YrdC (COG0009; EC 2.7.7.87): RCI_RS03705 (WP_012035048.1, 192 aa)
  L-threonine + hydrogencarbonate + ATP = L-threonylcarbamoyladenylate + diphosphate + H2O
- TsaD, tRNA A37 threonylcarbamoyltransferase TsaD (COG0533; EC 2.3.1.234): RCI_RS04590 (WP_012035231.1, 323 aa)
  L-threonylcarbamoyladenylate + adenosine(37) in tRNA = N(6)-L-threonylcarbamoyladenosine(37) in tRNA + AMP + H(+)
- Bud32, tRNA A37 threonylcarbamoyltransferase component Bud32 (COG3642): RCI_RS04585 (WP_012035230.1, 196 aa), RCI_RS12355 (WP_158308914.1, 341 aa), RCI_RS14450 (WP_012037186.1, 228 aa)
- Pcc1, tRNA A37 threonylcarbamoyladenosine modification (KEOPS) complex,  Pcc1 subunit (COG2892): RCI_RS05040 (WP_012035317.1, 78 aa)
- Trm11, tRNA G10 N-methylase Trm11 (COG1041; EC 2.1.1.214): RCI_RS11635 (WP_012036641.1, 338 aa)
  guanosine(10) in tRNA + S-adenosyl-L-methionine = N(2)-methylguanosine(10) in tRNA + S-adenosyl-L-homocysteine + H(+)
- MnmE, tRNA U34 5-carboxymethylaminomethyl modifying GTPase MnmE/TrmE (COG0486): RCI_RS06090 (WP_231844954.1, 216 aa)
- QueC, 7-cyano-7-deazaguanine synthase (queuosine biosynthesis) (COG0603; EC 6.3.4.20): RCI_RS13145 (WP_012036941.1, 222 aa)
  7-carboxy-7-carbaguanine + NH4(+) + 2 ATP = 7-cyano-7-carbaguanine + 2 AMP + 2 diphosphate + 2 H(+)
- QueD, 6-pyruvoyl-tetrahydropterin synthase (COG0720; EC 4.1.2.50): RCI_RS13160 (WP_012036944.1, 112 aa)
  7,8-dihydroneopterin 3'-triphosphate + H2O = 6-carboxy-5,6,7,8-tetrahydropterin + triphosphate + acetaldehyde + 2 H(+)
- QueE, 7-carboxy-7-deazaguanine synthase NrdG/QueE (COG0602; EC:4.3.99.3): RCI_RS13155 (WP_012036943.1, 245 aa)
  6-carboxy-5,6,7,8-tetrahydropterin + H(+) = 7-carboxy-7-carbaguanine + NH4(+)
- QueG, Epoxyqueuosine reductase QueG (queuosine biosynthesis) (COG1600; EC 1.17.99.6): RCI_RS06255 (WP_048198161.1, 237 aa), RCI_RS12980 (WP_012036907.1, 237 aa)
  epoxyqueuosine(34) in tRNA + AH2 = queuosine(34) in tRNA + A + H2O
- CCA1, tRNA nucleotidyltransferase (CCA-adding enzyme) (COG1746; EC 2.7.7.72): RCI_RS08665 (WP_012036051.1, 443 aa)
  a tRNA precursor + 2 CTP + ATP = a tRNA with a 3' CCA end + 3 diphosphate
- Cgi121, tRNA threonylcarbamoyladenosine modification (KEOPS) complex,  Cgi121 subunit (COG1617): RCI_RS11060 (WP_048198496.1, 170 aa)
- Gcd14, tRNA A58 N-methylase Trm61 (COG2519; EC 2.1.1.220): RCI_RS01695 (WP_012034656.1, 248 aa), RCI_RS09250 (WP_012036166.1, 251 aa)
  adenosine(58) in tRNA + S-adenosyl-L-methionine = N(1)-methyladenosine(58) in tRNA + S-adenosyl-L-homocysteine + H(+)
- Pus10, tRNA U54 and U55 pseudouridine synthase Pus10 (COG1258; EC 5.4.99.25): RCI_RS04125 (WP_012035138.1, 440 aa)
  uridine(55) in tRNA = pseudouridine(55) in tRNA
- SEN2, tRNA splicing endonuclease subunit SEN34 (COG1676; EC 4.6.1.16): RCI_RS01570 (WP_012034634.1, 353 aa)
  pretRNA = a 3'-half-tRNA molecule with a 5'-OH end + a 5'-half-tRNA molecule with a 2',3'-cyclic phosphate end + an intron with a 2',3'-cyclic phosphate and a 5'-hydroxyl terminus
- TadA, tRNA(Arg) A34 adenosine deaminase TadA (COG0590; EC 3.5.4.33): RCI_RS03565 (WP_012035022.1, 144 aa)
  adenosine(34) in tRNA + H2O + H(+) = inosine(34) in tRNA + NH4(+)
- Tgt, Queuine/archaeosine tRNA-ribosyltransferase (COG0343; EC 2.4.2.29): RCI_RS02755 (WP_012034854.1, 487 aa)
  7-aminomethyl-7-carbaguanine + guanosine(34) in tRNA = 7-aminomethyl-7-carbaguanosine(34) in tRNA + guanine
- Thg1, tRNA(His) 5'-end guanylyltransferase (COG4021; EC 2.7.7.79): RCI_RS11515 (WP_012036617.1, 241 aa)
  a 5'-end ribonucleotide-tRNA(His) + GTP + ATP + H2O = a 5'-end phospho-guanosine-ribonucleotide-tRNA(His) + AMP + 2 diphosphate + H(+)
- TiaS, tRNA(Ile2) C34 agmatinyltransferase TiaS (COG1571; EC 6.3.4.22): RCI_RS02920 (WP_012034889.1, 302 aa), RCI_RS03775 (WP_048197990.1, 371 aa), RCI_RS07680 (WP_012035853.1, 421 aa), RCI_RS11865 (WP_048198548.1, 326 aa)
  cytidine(34) in tRNA(Ile2) + agmatine + ATP + H2O = 2-agmatinylcytidine(34) in tRNA(Ile2) + AMP + 2 phosphate + 2 H(+)
- TilS, tRNA(Ile)-lysidine synthase TilS/MesJ or tRNA-C32 2-thiocytidine synthase TtcA (COG0037; EC 6.3.4.19;EC 2.8.1.-): RCI_RS05840 (WP_012035478.1, 377 aa), RCI_RS13785 (WP_012037064.1, 308 aa)
  cytidine(34) in tRNA(Ile2) + L-lysine + ATP = lysidine(34) in tRNA(Ile2) + AMP + diphosphate + H(+)
- Trm4, tRNA-C34 or C48 C5-methylase Trm4/Trm9 (COG0144; EC:2.1.1.229;EC 2.1.1.-): RCI_RS15155 (WP_231844869.1, 321 aa)
  5-(carboxymethyl)uridine(34) in tRNA + S-adenosyl-L-methionine = 5-(2-methoxy-2-oxoethyl)uridine(34) in tRNA + S-adenosyl-L-homocysteine
- Trm5, tRNA-G37 N-methylase Trm5 (COG2520; EC 2.1.1.228): RCI_RS00330 (WP_231844879.1, 328 aa), RCI_RS07955 (WP_148266573.1, 288 aa), RCI_RS08240 (WP_012035965.1, 266 aa)
  guanosine(37) in tRNA + S-adenosyl-L-methionine = N(1)-methylguanosine(37) in tRNA + S-adenosyl-L-homocysteine + H(+)
- Trm7, tRNA-C32/G34 (ribose-2'-O)-methylase Trm7 (COG0293; EC 2.1.1.205): RCI_RS02510 (WP_012034804.1, 256 aa)
  cytidine(32)/guanosine(34) in tRNA + 2 S-adenosyl-L-methionine = 2'-O-methylcytidine(32)/2'-O-methylguanosine(34) in tRNA + 2 S-adenosyl-L-homocysteine + 2 H(+)
- TrmJ, tRNA-C32,U32 (ribose-2'-O)-methylase TrmJ or a related methyltransferase (COG0565; EC 2.1.1.200): RCI_RS04075 (WP_012035128.1, 249 aa)
  (1) cytidine(32) in tRNA + S-adenosyl-L-methionine = 2'-O-methylcytidine(32) in tRNA + S-adenosyl-L-homocysteine + H(+). (2) uridine(32) in tRNA + S-adenosyl-L-methionine = 2'-O-methyluridine(32) in tRNA + S-adenosyl-L-homocysteine + H(+)
- Dcm, tRNA-C38 C5-methylase DNMT2/TRDMT1 (COG0270; EC 2.1.1.204): RCI_RS03415 (WP_012034991.1, 419 aa)
  cytidine(38) in tRNA + S-adenosyl-L-methionine = 5-methylcytidine(38) in tRNA + S-adenosyl-L-homocysteine + H(+)
- CmoB, tRNA-U34 carboxymethyltransferase CmoB (COG0500; EC 2.5.1.-): RCI_RS12930 (WP_012036898.1, 314 aa)
- CmoM, tRNA-U34 5-carboxymethoxyuridine methylase CmoM (COG2227; EC:2.1.1.-): RCI_RS03545 (WP_231844933.1, 236 aa), RCI_RS03755 (WP_012035059.1, 251 aa), RCI_RS10305 (WP_012036374.1, 189 aa), RCI_RS12445 (WP_012036805.1, 460 aa), RCI_RS12470 (WP_012036811.1, 193 aa), RCI_RS16465 (WP_158308933.1, 233 aa)
- TrmO, tRNA (Thr-GGU) A37 N6-methylase (COG1720; EC 2.1.1.-): RCI_RS05595 (WP_148266537.1, 148 aa), RCI_RS06865 (WP_231844964.1, 273 aa), RCI_RS06965 (WP_197535240.1, 165 aa)
- TrmY, tRNA pseudouridine-54 N-methylase (COG1901; EC 2.1.1.257): RCI_RS04170 (WP_012035148.1, 192 aa)
  pseudouridine(54) in tRNA + S-adenosyl-L-methionine = N(1)-methylpseudouridine(54) in tRNA + S-adenosyl-L-homocysteine + H(+)
- Trm1, tRNA-G26 N,N-dimethylase Trm1 (COG1867; EC 2.1.1.216): RCI_RS02675 (WP_012034838.1, 365 aa)
  guanosine(26) in tRNA + 2 S-adenosyl-L-methionine = N(2)-dimethylguanosine(26) in tRNA + 2 S-adenosyl-L-homocysteine + 2 H(+)
- Trm14, tRNA-G6 N2-methylase Trm14 (COG0116; EC 2.1.1.256): RCI_RS08655 (WP_012036049.1, 350 aa)
  guanosine(6) in tRNA + S-adenosyl-L-methionine = N(2)-methylguanosine(6) in tRNA + S-adenosyl-L-homocysteine + H(+)
- TruA, tRNA-U38,U39,U40 pseudouridine synthase TruA (COG0101; EC 5.4.99.12): RCI_RS04615 (WP_012035236.1, 266 aa)
  uridine(38/39/40) in tRNA = pseudouridine(38/39/40) in tRNA
- TruB, tRNA-U55 pseudouridine synthase TruB (COG0130; EC 5.4.99.25): RCI_RS03230 (WP_012034952.1, 328 aa)
  uridine(55) in tRNA = pseudouridine(55) in tRNA
- TruD, tRNA(Glu) U13 pseudouridine synthase TruD (COG0585; EC 5.4.99.27): RCI_RS02655 (WP_012034833.1, 431 aa)
  uridine(13) in tRNA = pseudouridine(13) in tRNA
- Tyw1, Wyosine [tRNA(Phe)-imidazoG37] synthetase (COG0731; EC 4.1.3.44): RCI_RS00735 (WP_231844888.1, 305 aa)
  N(1)-methylguanosine(37) in tRNA(Phe) + pyruvate + S-adenosyl-L-methionine = 4-demethylwyosine(37) in tRNA(Phe) + 5'-deoxyadenosine + L-methionine + CO2 + H2O
- , Predicted subunit of tRNA(5-methylaminomethyl-2-thiouridylate) methyltransferase (COG2117): RCI_RS09165 (WP_012036150.1, 200 aa)
Not found in this genome: MiaA (COG0324), MiaE (COG4445), TsaB (COG1214), TsaE (COG0802), TcdA (COG1179), TrmB (COG0220), TrmD (COG0336), MnmA (COG0482), MnmC (COG4121), MnmG (COG0445), PcnB (COG0617), QueA (COG0809), QueFC (COG0780), SelU (COG2603), SpoU (COG0566), Tan1 (COG1818), RluF (COG1187), TmcA (COG1444), TmcAL (COG1323), Trl1 (COG5324), TrmA (COG2265), TrmFO (COG1206), TapT (COG1187), TrmK (COG2384), TrmL (COG0219), TrmN6 (COG4123), TrmR (COG4122), Trm10 (COG2419), Tyw3 (COG1590)
